Regulon: LOC107431837 targets
Species: Ziziphus jujuba
Database: PlantRegMap
Product: heat stress transcription factor C-1
Method: promoter motif matches that lie in conserved elements or pass the FunTFBS conservation filter

Targets with a functional binding site (FunTFBS) (16):
LOC107403546, LOC107403851, LOC107405151, LOC107410820, LOC107411277, LOC107411282, LOC107411283, LOC107411454, LOC107411477, LOC107411694, LOC107411695, LOC107413196, LOC107414457, LOC107427720, LOC107429157, LOC107430812

Targets with a motif in a conserved element (97):
LOC107403436, LOC107403566, LOC107404839, LOC107405397, LOC107405504, LOC107405772, LOC107405977, LOC107406382, LOC107406383, LOC107406519, LOC107406542, LOC107406786, LOC107406798, LOC107407100, LOC107407240, LOC107408069, LOC107410830, LOC107410958, LOC107411092, LOC107411161, LOC107411513, LOC107411543, LOC107411777, LOC107412020, LOC107412463,
LOC107412774, LOC107412948, LOC107413164, LOC107413346, LOC107413509, LOC107413527, LOC107413529, LOC107413944, LOC107414211, LOC107414230, LOC107414306, LOC107414730, LOC107414765, LOC107414996, LOC107415098, LOC107415195, LOC107415240, LOC107415360, LOC107415370, LOC107415412, LOC107416009, LOC107416015, LOC107416733, LOC107416736, LOC107416937,
LOC107416947, LOC107416986, LOC107417071, LOC107417095, LOC107417114, LOC107417215, LOC107418029, LOC107418886, LOC107419085, LOC107419736, LOC107419891, LOC107419912, LOC107420051, LOC107420159, LOC107420332, LOC107421221, LOC107423108, LOC107424224, LOC107425032, LOC107425783, LOC107425971, LOC107426651, LOC107426781, LOC107427099, LOC107427581,
LOC107428087, LOC107428089, LOC107428593, LOC107428972, LOC107429307, LOC107429328, LOC107429896, LOC107429964, LOC107430187, LOC107431838, LOC107431864, LOC107432229, LOC107432380, LOC107432417, LOC107432984, LOC107433588, LOC107434136, LOC107434908, LOC107435328, LOC107435422, TRNAM-CAU, TRNAQ-UUG
